MapMan bin: Solute transport > carrier-mediated transport > APC superfamily > AAAP family > proline transporter (ProT)
Species: Cenchrus purpureus
Database: MapMan bin assignment (PLAZA 5.0)
Identifier: 24.2.3.4.3
Parent bin: Solute transport > carrier-mediated transport > APC superfamily > AAAP family

Genes assigned to this bin (4):
GWHGAORA010500, GWHGAORA010537, GWHGAORA030514, GWHGAORA045895
